Organism: Fundidesulfovibrio magnetotacticus. Proteins placed by automatic annotation (unreviewed entries).

Member: thymidylate synthase (FAD) (EC 2.1.1.148). Genes: thyX (NNJEOMEG_02943, A0A6V8LYI4)
  dUMP + (6R)-5,10-methylene-5,6,7,8-tetrahydrofolate + NADPH + H(+) = dTMP + (6S)-5,6,7,8-tetrahydrofolate + NADP(+) [RHEA:29043]

Pathway: dTTP biosynthesis (pyrimidine metabolism) in Fundidesulfovibrio magnetotacticus.
